Pathway: Toluene degradation - Corynebacterium poyangense
KEGG pathway cpoy00623
Organism: Corynebacterium poyangense (Prokaryotes > Bacteria > Actinomycetota > Corynebacterium)
Projected from a reference pathway through KEGG orthologs, so not all of it need apply to this organism.
Class: Metabolism > Xenobiotics biodegradation and metabolism

## Reactions
Benzyl alcohol => Benzaldehyde. Benzyl alcohol + NAD+ <=> Benzaldehyde + NADH + H+ (R01763, EC 1.1.1.90). Catalysed by aryl-alcohol dehydrogenase: GP475_11715.
3-Cresol => 2,3-Dihydroxytoluene. 3-Cresol + Oxygen + NADPH + H+ <=> 2,3-Dihydroxytoluene + NADP+ + H2O (R03566, EC 1.14.13.7). Catalysed by phenol 2-monooxygenase (NADPH): GP475_03025.
4-Hydroxybenzaldehyde => 4-Hydroxybenzoate. 4-Hydroxybenzaldehyde + NADP+ + H2O <=> 4-Hydroxybenzoate + NADPH + H+ (R01294, EC 1.2.1.96). Catalysed by 4-hydroxybenzaldehyde dehydrogenase (NADP+): GP475_11710.
4-Methylcatechol => 3-Methyl-cis,cis-hexadienedioate. 4-Methylcatechol + Oxygen <=> 3-Methyl-cis,cis-hexadienedioate (R05299, EC 1.13.11.1). Catalysed by catechol 1,2-dioxygenase: catA (GP475_09390).
3-Methyl-cis,cis-hexadienedioate => 4-Methylmuconolactone. 4-Methylmuconolactone <=> 3-Methyl-cis,cis-hexadienedioate (R05300, EC 5.5.1.1). Catalysed by muconate cycloisomerase: GP475_09385.
3-Methyl-cis,cis-hexadienedioate <=> 3-Methylmuconolactone (R09229, EC 5.5.1.1). Catalysed by muconate cycloisomerase: GP475_09385.
4-Hydroxy-3-methylbenzaldehyde => 4-Hydroxy-3-methylbenzoate. 4-Hydroxy-3-methylbenzaldehyde + NADP+ + H2O <=> 4-Hydroxy-3-methylbenzoate + NADPH + H+ (R11195, EC 1.2.1.96). Catalysed by 4-hydroxybenzaldehyde dehydrogenase (NADP+): GP475_11710.
